Peptidoglycan biosynthesis in Coraliomargarita sinensis

Class: Cell wall biogenesis. Proteins placed by automatic annotation (unreviewed entries).

Member: D-alanine--D-alanine ligase (EC 6.3.2.4). Genes: ddl (DDZ13_04665, A0A317ZI50)
  2 D-alanine + ATP = D-alanyl-D-alanine + ADP + phosphate + H(+) [RHEA:11224]
Member: UDP-N-acetylmuramate dehydrogenase (EC 1.3.1.98). Genes: murB (DDZ13_04660, A0A317ZI31)
  UDP-N-acetyl-alpha-D-muramate + NADP(+) = UDP-N-acetyl-3-O-(1-carboxyvinyl)-alpha-D-glucosamine + NADPH + H(+) [RHEA:12248]
Member: UDP-N-acetylmuramoyl-L-alanine--D-glutamate ligase (EC 6.3.2.9). Genes: murD (DDZ13_04640, A0A317ZPF2)
  UDP-N-acetyl-alpha-D-muramoyl-L-alanine + D-glutamate + ATP = UDP-N-acetyl-alpha-D-muramoyl-L-alanyl-D-glutamate + ADP + phosphate + H(+) [RHEA:16429]
Member: UDP-N-acetylglucosamine 1-carboxyvinyltransferase (EC 2.5.1.7). Genes: murA (DDZ13_01790, A0A317ZJA3)
  phosphoenolpyruvate + UDP-N-acetyl-alpha-D-glucosamine = UDP-N-acetyl-3-O-(1-carboxyvinyl)-alpha-D-glucosamine + phosphate [RHEA:18681]
Member: UDP-N-acetylmuramoyl-L-alanyl-D-glutamate--2,6-diaminopimelate ligase (EC 6.3.2.13). Genes: murE (DDZ13_04625, A0A317ZMS5)
  UDP-N-acetyl-alpha-D-muramoyl-L-alanyl-D-glutamate + meso-2,6-diaminopimelate + ATP = UDP-N-acetyl-alpha-D-muramoyl-L-alanyl-gamma-D-glutamyl-meso-2,6-diaminopimelate + ADP + phosphate + H(+) [RHEA:23676]
Member: UDP-N-acetylmuramoyl-tripeptide--D-alanyl-D-alanine ligase (EC 6.3.2.10). Genes: DDZ13_04630 (A0A317ZN35)
  D-alanyl-D-alanine + UDP-N-acetyl-alpha-D-muramoyl-L-alanyl-gamma-D-glutamyl-meso-2,6-diaminopimelate + ATP = UDP-N-acetyl-alpha-D-muramoyl-L-alanyl-gamma-D-glutamyl-meso-2,6-diaminopimeloyl-D-alanyl-D-alanine + ADP + phosphate + H(+) [RHEA:28374]
Member: phospho-N-acetylmuramoyl-pentapeptide-transferase (EC 2.7.8.13). Genes: mraY (DDZ13_04635, A0A317ZIB6)
  UDP-N-acetyl-alpha-D-muramoyl-L-alanyl-gamma-D-glutamyl-meso-2,6-diaminopimeloyl-D-alanyl-D-alanine + di-trans,octa-cis-undecaprenyl phosphate = di-trans,octa-cis-undecaprenyl diphospho-N-acetyl-alpha-D-muramoyl-L-alanyl-D-glutamyl-meso-2,6-diaminopimeloyl-D-alanyl-D-alanine + UMP [RHEA:28386]
Member: undecaprenyldiphospho-muramoylpentapeptide beta-N-acetylglucosaminyltransferase (EC 2.4.1.227). Genes: murG (DDZ13_04655, A0A317ZHR6)
  di-trans,octa-cis-undecaprenyl diphospho-N-acetyl-alpha-D-muramoyl-L-alanyl-D-glutamyl-meso-2,6-diaminopimeloyl-D-alanyl-D-alanine + UDP-N-acetyl-alpha-D-glucosamine = di-trans,octa-cis-undecaprenyl diphospho-[N-acetyl-alpha-D-glucosaminyl-(1->4)]-N-acetyl-alpha-D-muramoyl-L-alanyl-D-glutamyl-meso-2,6-diaminopimeloyl-D-alanyl-D-alanine + UDP + H(+) [RHEA:31227]
Other members. Genes: DDZ13_04225 (A0A317ZHJ2), DDZ13_08520 (A0A317ZIN0), mviN (DDZ13_09135, A0A317ZK51)
